Organism: Rattus norvegicus

Inferred computationally, by protein orthology, from the curated human pathway; names of forms and residue numbers follow that pathway's proteins.

Steps, following the curated links (steps without a link are placed after those that make their inputs):

(1) Activation of Rac1 by VAV2
Equation: RAC1:GDP [cytosol] + GTP [cytosol] => GDP [cytosol] + Rac1:GTP [plasma membrane]
Catalyst: phospho-Vav2 [cytosol], guanyl-nucleotide exchange factor activity
Where:
  RAC1:GDP = complex of GDP, RAC1
  Rac1:GTP = complex of GTP, Rac1
  phospho-Vav2: with O4'-phospho-L-tyrosine at 172
Evidence (PubMed): 15597056, 10818153
Followed by: step 2

(2) Interaction of PAK1 with Rac1-GTP
Equation: Rac1:GTP [plasma membrane] + 2 ATP [cytosol] + PAK1 dimer [cytosol] => pPAK1:Rac1-GTP [cytosol] + PAK1 [cytosol] + 2 ADP [cytosol]
Catalyst: PAK1 [cytosol], protein serine/threonine kinase activity (EC 2.7.11.-)
Where:
  PAK1 dimer = complex of 2 PAK1
  pPAK1:Rac1-GTP = complex of Rac1:GTP, p-S144,T423-PAK1 (Pak1)
  p-S144,T423-PAK1 (Pak1): with O-phospho-L-serine at 144, O-phospho-L-threonine at 423
Evidence (PubMed): 9351825, 15597056

(3) L1-FGFR cis-heterodimerization
Equation: L1 homodimer + FGFR1c => L1:FGFR1
Takes place in: plasma membrane
Where:
  L1 homodimer = complex of 2 L1CAM
  L1:FGFR1 = complex of L1 homodimer, FGFR1c
Evidence (PubMed): 18222703

(4) Phosphorylation of L1 by CK-II
Equation: L1CAM [plasma membrane] + ATP [cytosol] + Casein kinase II [cytosol] => pL1:CK-II [plasma membrane] + ADP [cytosol]
Catalyst: Casein kinase II [cytosol], protein serine/threonine kinase activity (EC 2.7.11.-)
Where:
  Casein kinase II = complex of 2 CSNK2(A1:A1/A1:A2/A2:A2), 2 CSNK2B
  CSNK2(A1:A1/A1:A2/A2:A2) = any of CSNK2A1 dimer, CSNK2A2 dimer, CSNK2A1:CSNK2A2
  CSNK2A1 dimer = complex of 2 Csnk2a1
  CSNK2A2 dimer = complex of 2 Csnk2a2
  CSNK2A1:CSNK2A2 = complex of Csnk2a2, Csnk2a1
  pL1:CK-II = complex of Casein kinase II, phospho-L1cam {O-phospho-L-serine at 1181}
Evidence (PubMed): 8592152, 17253643

(5) L1 and NCAM1 engaged in cis-interaction
Equation: L1CAM + Ncam1 => L1:NCAM1 complex
Takes place in: plasma membrane
Where:
  L1:NCAM1 complex = complex of L1CAM, Ncam1
Evidence (PubMed): 2295682, 10611478, 8509458

(6) L1 interaction with Integrins
Equation: L1CAM + Integrins => L1:Integrin complex
Takes place in: plasma membrane
Where:
  Integrins = any of Integrin alphaVbeta1, Integrin alphaVbeta3, Integrin alpha5beta1, Integrin alphaIIb:beta3, Integrin alpha9beta1
  Integrin alphaVbeta1 = complex of ITGB1, ITGAV(31-1048)
  Integrin alphaVbeta3 = complex of ITGB3, ITGAV(31-1048)
  Integrin alpha5beta1 = complex of ITGB1, ITGA5(42-894) homologue A0A8I5YCC9
  Integrin alphaIIb:beta3 = complex of ITGA2B(32-1039), ITGB3
  Integrin alpha9beta1 = complex of ITGB1, ITGA9
  L1:Integrin complex = complex of L1CAM, Integrins
Evidence (PubMed): 18555990, 18760361, 9396761

(7) MAP2K1 phosphorylates MAPK3
Equation: p-2S-MAP2K1:MAPK3 + 2 ATP => p-T,Y-MAPK3:p-2S-MAP2K1 + 2 ADP
Takes place in: cytosol
Catalyst: p-2S-MAP2K1:MAPK3, protein serine/threonine kinase activity (active unit: p-S218,S222-MAP2K1 (Map2k1)) (EC 2.7.11.-)
Inhibitors (-): p-2T-MAP2K1
Where:
  p-2S-MAP2K1:MAPK3 = complex of p-S218,S222-MAP2K1 (Map2k1), MAPK3
  p-S218,S222-MAP2K1 (Map2k1): with O-phospho-L-serine at 218, O-phospho-L-serine at 222
  p-T,Y-MAPK3:p-2S-MAP2K1 = complex of p-T202,Y204-MAPK3 (Mapk3), p-S218,S222-MAP2K1 (Map2k1)
  p-T202,Y204-MAPK3 (Mapk3): with O-phospho-L-threonine at 202, O4'-phospho-L-tyrosine at 204
  p-2T-MAP2K1 = any of p-S218,S222,T286,T292-MAP2K1 (Map2k1), p-T286,T292-MAP2K1 (Map2k1)
  p-S218,S222,T286,T292-MAP2K1 (Map2k1): with O-phospho-L-serine at 218, O-phospho-L-serine at 222, O-phospho-L-threonine at 286, O-phospho-L-threonine at 292
  p-T286,T292-MAP2K1 (Map2k1): with O-phospho-L-threonine at 286, O-phospho-L-threonine at 292
Evidence (PubMed): 8131746, 22177953, 8388392, 23954936
Follows, from another pathway: MAP2K1 binds MAPK3
Leads on, in another pathway, to: Dissociation of p-T,Y-MAPK3:MAP2K1

(8) L1-EGFR trans-heterodimerization
Equation: L1CAM + EGFR => L1-EGFR trans-heterodimer
Takes place in: plasma membrane
Where:
  L1-EGFR trans-heterodimer = complex of L1CAM, EGFR
Evidence (PubMed): 14718570

(9) L1 binds NRP1
Equation: L1CAM + NRP1 => L1:NRP1
Takes place in: plasma membrane
Where:
  L1:NRP1 = complex of L1CAM, NRP1
Evidence (PubMed): 12456642

(10) MAP2K2 phosphorylates MAPK1
Equation: p-S,T-MAP2K2:MAPK1 + 2 ATP => p-S,T-MAP2K2:p-T,Y-MAPK1 + 2 ADP
Takes place in: cytosol
Catalyst: p-S,T-MAP2K2:MAPK1, protein serine/threonine kinase activity (active unit: p-S,T-MAP2K2 (Map2k2)) (EC 2.7.11.-)
Where:
  p-S,T-MAP2K2:MAPK1 = complex of MAPK1, p-S,T-MAP2K2 (Map2k2)
  p-S,T-MAP2K2 (Map2k2): with O-phospho-L-serine, O-phospho-L-threonine
  p-S,T-MAP2K2:p-T,Y-MAPK1 = complex of p-S,T-MAP2K2 (Map2k2), p-T185,Y187-MAPK1 (Mapk1)
  p-T185,Y187-MAPK1 (Mapk1): with O-phospho-L-threonine at 185, O4'-phospho-L-tyrosine at 187
Evidence (PubMed): 8131746, 22177953, 8388392
Follows, from another pathway: MAP2K2 binds MAPK1
Leads on, in another pathway, to: Dissociation of p-T,Y-MAPK1:p-S,T-MAP2K2

Members (21): A0A8I5YCC9, Csnk2a1, Csnk2a2, Csnk2b, Egfr, Fgfr1, Itga2b, Itga9, Itgav, Itgb1, Itgb3, L1cam, Map2k1, Map2k2, Mapk1, Mapk3, Ncam1, Nrp1, Pak1, Rac1, Vav2

These steps make up the pathway: Signal transduction by L1
Reactome R-RNO-445144

Part of: L1CAM interactions

Evidence (PubMed): 10608864, 17189949, 16597699, 12721290, 15597056, 10818153